# Protein homeostasis > ubiquitin-proteasome system > ubiquitin-fold protein deconjugation > RUB deconjugation > COP9 signalosome complex > component CSN2

Organism: Zostera marina
Source: MapMan bin assignment (PLAZA 5.0)

Genes assigned to this bin (1):
- Zosma03g30080

Identifier: 19.2.3.3.1.2
Parent bin: Protein homeostasis > ubiquitin-proteasome system > ubiquitin-fold protein deconjugation > RUB deconjugation > COP9 signalosome complex
